# Predicted complex KHDRBS2-PLCG1-PTER-WDR45B
Organism: Homo sapiens
Complex Portal accession: CPX-13923

Components:
- PLCG1 (1-phosphatidylinositol 4,5-bisphosphate phosphodiesterase gamma-1, UniProt P19174)
- WDR45B (WD repeat domain phosphoinositide-interacting protein 3, UniProt Q5MNZ6)
- KHDRBS2 (KH domain-containing, RNA-binding, signal transduction-associated protein 2, UniProt Q5VWX1)
- PTER (N-acetyltaurine hydrolase, UniProt Q96BW5)

hu.MAP: huMAP3_15073.1
Evidence: machine learning method evidence used in automatic assertion (ECO:0008004)